AMP biosynthesis via de novo pathway in Odocoileus virginianus

Class: Purine metabolism. Proteins placed by automatic annotation (unreviewed entries).

Sub-pathway: AMP from IMP
Step 1 of 2: adenylosuccinate synthase (EC 6.3.4.4). Genes: ADSS1 (A0A6J0XVR3), ADSSL1 (A0A6J0XVX2), ADSS (A0A6J0YG32)
  IMP + L-aspartate + GTP = N(6)-(1,2-dicarboxyethyl)-AMP + GDP + phosphate + 2 H(+) [RHEA:15753]
Step 2 of 2: adenylosuccinate lyase (EC 4.3.2.2). Genes: LOC110126014 (A0A6J0W0E4), ADSL (A0A6J0W5T0)
  (2S)-2-[5-amino-1-(5-phospho-beta-D-ribosyl)imidazole-4-carboxamido]succinate = 5-amino-1-(5-phospho-beta-D-ribosyl)imidazole-4-carboxamide + fumarate [RHEA:23920]
  N(6)-(1,2-dicarboxyethyl)-AMP = fumarate + AMP [RHEA:16853]
